EMBL GEMs Gorillibacterium massiliense G5: Aromatic Compounds Degradation, B Ketoadipate pathway
Organism: Gorillibacterium massiliense G5
5 reactions and 2 genes.
The model file names no subsystems; reactions are grouped by the subsystem or pathway that their identifiers have in BiGG, VMH, KEGG or MetaCyc, so a group may be only a fragment of its pathway.

1. Benzoate 1,2-dioxygenase, EC 1.14.12.10
   H+ + NADH + O2 + Benzoate => NAD+ + Cis-1,2-Dihydroxycyclohexa-3,5-diene-1-carboxylate  (cytosol)

2. 1,2-dihydrodihydroxybenzoate dehydrogenase, EC 1.3.1.25
   NAD+ + Cis-1,2-Dihydroxycyclohexa-3,5-diene-1-carboxylate => CO2 + NADH + Catechol  (cytosol)
   Genes: WP_040950997.1

3. 3-oxoadipate enol-lactone hydrolase, EC 3.1.1.24
   H2O + 5-Oxo-4,5-dihydrofuran-2-acetate => H+ + 3-Oxoadipate  (cytosol)
   Genes: WP_040949599.1

4. Protocatechuate 3 4 dioxygenase, EC 1.13.11.3
   O2 + 3,4-Dihydroxybenzoate => 2 H+ + Cis,cis-Butadiene-1,2,4-tricarboxylate  (cytosol)

5. MUCCY kt, EC 5.5.1.2
   H+ + Cis,cis-Butadiene-1,2,4-tricarboxylate => 4-Carboxymuconolactone  (cytosol)

Genes: WP_040950997.1, WP_040949599.1